MapMan bin: Protein modification > targeting peptide maturation > mitochondrion
Species: Brassica oleracea
Database: MapMan bin assignment (PLAZA 5.0)
Identifier: 18.11.2
Parent bin: Protein modification > targeting peptide maturation
Child terms with annotated genes: Protein modification > targeting peptide maturation > mitochondrion > IMP inner mitochondrial membrane signal peptidase heterodimer (6); Protein modification > targeting peptide maturation > mitochondrion > MPP mitochondrial signal peptidase heterodimer (6); Protein modification > targeting peptide maturation > mitochondrion > preprotein processing peptidase (ICP55) (2); Protein modification > targeting peptide maturation > mitochondrion > mitochondrial intermediate peptidase (OCT1/MIP) (1); Protein modification > targeting peptide maturation > mitochondrion > preprotein processing peptidase (ATP23) (2); Protein modification > targeting peptide maturation > mitochondrion > targeting peptid degrading peptidase (PreP) (3)

Protein modification > targeting peptide maturation > mitochondrion > IMP inner mitochondrial membrane signal peptidase heterodimer (6):
- BolC1t05483H
- BolC3t13069H
- BolC5t34543H
- BolC7t42048H
- BolC9t59400H
- BolC9t59939H

Protein modification > targeting peptide maturation > mitochondrion > MPP mitochondrial signal peptidase heterodimer (6):
BolC1t05921H, BolC3t21357H, BolC5t33732H, BolC5t35110H, BolC6t35813H, BolC6t36525H

Protein modification > targeting peptide maturation > mitochondrion > preprotein processing peptidase (ICP55) (2):
BolC8t48898H, BolC1t00959H

Protein modification > targeting peptide maturation > mitochondrion > mitochondrial intermediate peptidase (OCT1/MIP) (1):
BolC3t14288H

Protein modification > targeting peptide maturation > mitochondrion > preprotein processing peptidase (ATP23) (2):
BolC5t35005H, BolC1t05832H

Protein modification > targeting peptide maturation > mitochondrion > targeting peptid degrading peptidase (PreP) (3):
BolC1t04455H BolC6t35586H BolC3t17311H
